Pathway: Glycine, serine and threonine metabolism - Mycolicibacterium flavescens
KEGG pathway mflv00260
Organism: Mycolicibacterium flavescens (Prokaryotes > Bacteria > Actinomycetota > Mycolicibacterium)
Projected from a reference pathway through KEGG orthologs, so not all of it need apply to this organism.
Class: Metabolism > Amino acid metabolism

[Threonine biosynthesis, aspartate => homoserine => threonine (module M00018, complete in this genome)]
(1) L-Aspartate => 4-Phospho-L-aspartate. ATP + L-Aspartate <=> ADP + 4-Phospho-L-aspartate (R00480, EC 2.7.2.4). Catalysed by aspartate kinase: lysC (NCTC10271_00317).
(2) 4-Phospho-L-aspartate => L-Aspartate 4-semialdehyde. L-Aspartate 4-semialdehyde + Orthophosphate + NADP+ <=> 4-Phospho-L-aspartate + NADPH + H+ (R02291, EC 1.2.1.11). Catalysed by aspartate-semialdehyde dehydrogenase: asd (NCTC10271_00318).
(3) L-Aspartate 4-semialdehyde <=> L-Homoserine. L-Homoserine + NAD+ <=> L-Aspartate 4-semialdehyde + NADH + H+ (R01773, EC 1.1.1.3). Catalysed by homoserine dehydrogenase: hom (NCTC10271_01347). Alternatively: L-Homoserine + NADP+ <=> L-Aspartate 4-semialdehyde + NADPH + H+ (R01775, EC 1.1.1.3). Catalysed by homoserine dehydrogenase: hom.
(4) L-Homoserine => O-Phospho-L-homoserine. ATP + L-Homoserine <=> ADP + O-Phospho-L-homoserine (R01771, EC 2.7.1.39). Catalysed by homoserine kinase: thrB (NCTC10271_01349).
(5) O-Phospho-L-homoserine => L-Threonine. O-Phospho-L-homoserine + H2O <=> L-Threonine + Orthophosphate (R01466, EC 4.2.3.1). Catalysed by threonine synthase: thrC (NCTC10271_01348).

[Ectoine biosynthesis, aspartate => ectoine (module M00033, complete in this genome)]
(1) L-Aspartate => 4-Phospho-L-aspartate. Reaction R00480 (lysC), as in step 1 of module M00018.
(2) 4-Phospho-L-aspartate => L-Aspartate 4-semialdehyde. Reaction R02291 (asd), as in step 2 of module M00018.
(3) L-Aspartate 4-semialdehyde => L-2,4-Diaminobutanoate. L-Glutamate + L-Aspartate 4-semialdehyde <=> 2-Oxoglutarate + L-2,4-Diaminobutanoate (R06977, EC 2.6.1.76). Catalysed by diaminobutyrate-2-oxoglutarate transaminase: ectB (NCTC10271_01044).
(4) L-2,4-Diaminobutanoate => N(gamma)-Acetyldiaminobutyrate. L-2,4-Diaminobutanoate + Acetyl-CoA <=> N(gamma)-Acetyldiaminobutyrate + CoA (R06978, EC 2.3.1.178). Catalysed by L-2,4-diaminobutyric acid acetyltransferase: ectA (NCTC10271_01045).
(5) N(gamma)-Acetyldiaminobutyrate => Ectoine. N(gamma)-Acetyldiaminobutyrate <=> H2O + Ectoine (R06979, EC 4.2.1.108). Catalysed by L-ectoine synthase: ectC (NCTC10271_01043).

[Serine biosynthesis, glycerate-3P => serine (module M00020, complete in this genome)]
(1) 3-Phospho-D-glycerate <=> 3-Phosphonooxypyruvate. 3-Phospho-D-glycerate + NAD+ <=> 3-Phosphonooxypyruvate + NADH + H+ (R01513, EC 1.1.1.95). Catalysed by D-3-phosphoglycerate dehydrogenase / 2-oxoglutarate reductase: ghrB (NCTC10271_04763), serA (NCTC10271_03412).
(2) 3-Phosphonooxypyruvate <=> O-Phospho-L-serine. O-Phospho-L-serine + 2-Oxoglutarate <=> 3-Phosphonooxypyruvate + L-Glutamate (R04173, EC 2.6.1.52). Catalysed by phosphoserine aminotransferase: serC (NCTC10271_00732).
(3) O-Phospho-L-serine => L-Serine. O-Phospho-L-serine + H2O <=> L-Serine + Orthophosphate (R00582, EC 3.1.3.3). Catalysed by phosphoserine phosphatase: serB_2 (NCTC10271_03477).

[Glycine cleavage system (module M00621, complete in this genome)]
(1) Glycine + Lipoylprotein <=> [Protein]-S8-aminomethyldihydrolipoyllysine + CO2 (R03425, EC 1.4.4.2). Catalysed by glycine cleavage system P protein (glycine dehydrogenase): gcvP (NCTC10271_02553).
(2) [Protein]-S8-aminomethyldihydrolipoyllysine + Tetrahydrofolate <=> Dihydrolipoylprotein + 5,10-Methylenetetrahydrofolate + Ammonia (R04125, EC 2.1.2.10). Catalysed by glycine cleavage system T protein (aminomethyltransferase): gcvT (NCTC10271_01980).
(3) Dihydrolipoylprotein => Lipoylprotein. Dihydrolipoylprotein + NAD+ <=> Lipoylprotein + NADH + H+ (R03815, EC 1.8.1.4). Catalysed by dihydrolipoyl dehydrogenase: lpd (NCTC10271_04514).
(4) From the substrate of step 2: Glycine + Tetrahydrofolate => Ammonia + 5,10-Methylenetetrahydrofolate. Glycine + Tetrahydrofolate + NAD+ <=> 5,10-Methylenetetrahydrofolate + Ammonia + CO2 + NADH + H+ (R01221, EC 1.4.1.27). Catalysed by glycine cleavage system P protein (glycine dehydrogenase): gcvP; dihydrolipoyl dehydrogenase: lpd; glycine cleavage system T protein (aminomethyltransferase): gcvT; glycine cleavage system H protein: gcvH (NCTC10271_02558).

[Cysteine biosynthesis, homocysteine + serine => cysteine (module M00338, complete in this genome)]
(1) L-Serine + L-Homocysteine => L-Cystathionine. L-Serine + L-Homocysteine <=> L-Cystathionine + H2O (R01290, EC 4.2.1.22). Catalysed by cystathionine beta-synthase: cbs (NCTC10271_01070).
(2) L-Cystathionine <=> L-Cysteine. L-Cystathionine + H2O <=> L-Cysteine + Ammonia + 2-Oxobutanoate (R01001, EC 4.4.1.1). Catalysed by cystathionine gamma-lyase: mccB (NCTC10271_03397).

[Further reactions]
* Glycine <=> L-Serine. 5,10-Methylenetetrahydrofolate + Glycine + H2O <=> Tetrahydrofolate + L-Serine (R00945, EC 2.1.2.1). Catalysed by glycine hydroxymethyltransferase: glyA (NCTC10271_01089).
* L-Serine => Pyruvate. L-Serine <=> Pyruvate + Ammonia (R00220, EC 4.3.1.19). Catalysed by threonine dehydratase: ilvA (NCTC10271_02791).
* Betaine aldehyde => Betaine. Betaine aldehyde + NAD+ + H2O <=> Betaine + NADH + 2 H+ (R02565, EC 1.2.1.8). Catalysed by betaine-aldehyde dehydrogenase: prr_1 (NCTC10271_02989), prr_2 (NCTC10271_03946).
* Betaine aldehyde => Betaine. Betaine aldehyde + NADP+ + H2O <=> Betaine + NADPH + 2 H+ (R02566, EC 1.2.1.8). Catalysed by betaine-aldehyde dehydrogenase: prr_1, prr_2.
* Ectoine => 5-Hydroxyectoine. Ectoine + 2-Oxoglutarate + Oxygen <=> 5-Hydroxyectoine + Succinate + CO2 (R08050, EC 1.14.11.55). Catalysed by ectoine hydroxylase: NCTC10271_01042.
* L-Threonine <=> Glycine. L-Threonine <=> Glycine + Acetaldehyde (R00751, EC 4.1.2.48). Catalysed by threonine aldolase: ltaE (NCTC10271_05050).
* Aminoacetone => Methylglyoxal. Aminoacetone + H2O + Oxygen <=> Methylglyoxal + Ammonia + Hydrogen peroxide (R02529, EC 1.4.3.4). Catalysed by monoamine oxidase: puo_2 (NCTC10271_04229), puo_1 (NCTC10271_03768).
* Glycine <=> L-Allothreonine. L-Allothreonine <=> Glycine + Acetaldehyde (R06171, EC 4.1.2.48). Catalysed by threonine aldolase: ltaE.
* L-Threonine => 2-Oxobutanoate. L-Threonine <=> 2-Oxobutanoate + Ammonia (R00996, EC 4.3.1.19). Catalysed by threonine dehydratase: ilvA.
* L-Serine => L-Cysteine. L-Serine + Hydrogen sulfide <=> L-Cysteine + H2O (R00891, EC 4.2.1.22). Catalysed by cystathionine beta-synthase: cbs.
* L-Serine => Phosphatidylserine. CDP-diacylglycerol + L-Serine <=> CMP + Phosphatidylserine (R01800, EC 2.7.8.8). Catalysed by CDP-diacylglycerol---serine O-phosphatidyltransferase: NCTC10271_04555.
* L-Serine => L-Tryptophan. L-Serine + Indoleglycerol phosphate <=> L-Tryptophan + D-Glyceraldehyde 3-phosphate + H2O (R02722, EC 4.2.1.20). Catalysed by tryptophan synthase alpha chain: trpA (NCTC10271_02753); tryptophan synthase beta chain: trpB (NCTC10271_02754).
* D-Glycerate => 2-Phospho-D-glycerate. D-Glycerate + ATP <=> 2-Phospho-D-glycerate + ADP (R08572, EC 2.7.1.165). Catalysed by glycerate 2-kinase: glxK (NCTC10271_03299).
* 2-Phospho-D-glycerate <=> 3-Phospho-D-glycerate (R01518, EC 5.4.2.11). Catalysed by 2,3-bisphosphoglycerate-dependent phosphoglycerate mutase: gpmA_2 (NCTC10271_04484).

[Modules complete in this genome]
* Serine biosynthesis, glycerate-3P => serine (M00020)
* Ectoine biosynthesis, aspartate => ectoine (M00033)
* Cysteine biosynthesis, homocysteine + serine => cysteine (M00338)
* Threonine biosynthesis, aspartate => homoserine => threonine (M00018)
* Glycine cleavage system (M00621)
